# Valine, leucine and isoleucine degradation - Catenovulum adriaticum
KEGG pathway catt00280
Organism: Catenovulum adriaticum (Prokaryotes > Bacteria > other Gammaproteobacteria > Catenovulum)
The steps and any description are KEGG's general ones. This genome's genes are matched to them by orthology.
Class: Metabolism > Amino acid metabolism

[Reactions]
- L-Leucine <=> 4-Methyl-2-oxopentanoate. L-Leucine + 2-Oxoglutarate <=> 4-Methyl-2-oxopentanoate + L-Glutamate (R01090, EC 2.6.1.42). Catalysed by branched-chain amino acid aminotransferase: OLW01_13015.
- Enzyme N6-(dihydrolipoyl)lysine => Enzyme N6-(lipoyl)lysine. Enzyme N6-(dihydrolipoyl)lysine + NAD+ <=> Enzyme N6-(lipoyl)lysine + NADH + H+ (R07618, EC 1.8.1.4). Catalysed by dihydrolipoyl dehydrogenase: lpdA (OLW01_11095).
- 2-Methylbut-2-enoyl-CoA => (2S,3S)-3-Hydroxy-2-methylbutanoyl-CoA. (2S,3S)-3-Hydroxy-2-methylbutanoyl-CoA <=> 2-Methylbut-2-enoyl-CoA + H2O (R04204, EC 4.2.1.17). Catalysed by 3-hydroxyacyl-CoA dehydrogenase / enoyl-CoA hydratase / 3-hydroxybutyryl-CoA epimerase: fadJ (OLW01_05820); 3-hydroxyacyl-CoA dehydrogenase / enoyl-CoA hydratase / 3-hydroxybutyryl-CoA epimerase / enoyl-CoA isomerase: fadB (OLW01_12680).
- (2S,3S)-3-Hydroxy-2-methylbutanoyl-CoA <=> 2-Methylacetoacetyl-CoA. (2S,3S)-3-Hydroxy-2-methylbutanoyl-CoA + NAD+ <=> 2-Methylacetoacetyl-CoA + NADH + H+ (R04203, EC 1.1.1.35). Catalysed by 3-hydroxyacyl-CoA dehydrogenase / enoyl-CoA hydratase / 3-hydroxybutyryl-CoA epimerase: fadJ; 3-hydroxyacyl-CoA dehydrogenase / enoyl-CoA hydratase / 3-hydroxybutyryl-CoA epimerase / enoyl-CoA isomerase: fadB.
- 2-Methylacetoacetyl-CoA => Propanoyl-CoA + Acetyl-CoA. Propanoyl-CoA + Acetyl-CoA <=> CoA + 2-Methylacetoacetyl-CoA (R00927, EC 2.3.1.16). Catalysed by acetyl-CoA acyltransferase: fadA (OLW01_12685), fadI (OLW01_05815).
- Acetyl-CoA <=> Acetoacetyl-CoA. 2 Acetyl-CoA <=> CoA + Acetoacetyl-CoA (R00238, EC 2.3.1.16). Catalysed by acetyl-CoA acyltransferase: fadA, fadI.
- 2-Methylprop-2-enoyl-CoA => (S)-3-Hydroxyisobutyryl-CoA. 2-Methylprop-2-enoyl-CoA + H2O <=> (S)-3-Hydroxyisobutyryl-CoA (R04224, EC 4.2.1.17). Catalysed by 3-hydroxyacyl-CoA dehydrogenase / enoyl-CoA hydratase / 3-hydroxybutyryl-CoA epimerase: fadJ; 3-hydroxyacyl-CoA dehydrogenase / enoyl-CoA hydratase / 3-hydroxybutyryl-CoA epimerase / enoyl-CoA isomerase: fadB.
- 3-Methylcrotonyl-CoA <=> 3-Hydroxyisovaleryl-CoA. 3-Hydroxyisovaleryl-CoA <=> 3-Methylcrotonyl-CoA + H2O (R04137, EC 4.2.1.17). Catalysed by 3-hydroxyacyl-CoA dehydrogenase / enoyl-CoA hydratase / 3-hydroxybutyryl-CoA epimerase: fadJ; 3-hydroxyacyl-CoA dehydrogenase / enoyl-CoA hydratase / 3-hydroxybutyryl-CoA epimerase / enoyl-CoA isomerase: fadB.
- L-Valine <=> 3-Methyl-2-oxobutanoic acid. L-Valine + 2-Oxoglutarate <=> 3-Methyl-2-oxobutanoic acid + L-Glutamate (R01214, EC 2.6.1.42). Catalysed by branched-chain amino acid aminotransferase: OLW01_13015.
- L-Isoleucine <=> (S)-3-Methyl-2-oxopentanoic acid. L-Isoleucine + 2-Oxoglutarate <=> (S)-3-Methyl-2-oxopentanoic acid + L-Glutamate (R02199, EC 2.6.1.42). Catalysed by branched-chain amino acid aminotransferase: OLW01_13015.
